Pseudoxanthomonas japonensis LY0623

Carbohydrate-active enzymes of this genome, by CAZy family (locus or protein name [GenBank protein]).
Taxonomy ID: 69284
Lineage: cellular organisms; Bacteria; Pseudomonadati; Pseudomonadota; Gammaproteobacteria; Lysobacterales; Lysobacteraceae; Pseudoxanthomonas
Glycoside Hydrolases (GH) in 50 proteins; GlycosylTransferases (GT) in 40 proteins; Polysaccharide Lyases (PL) in 1 proteins; Carbohydrate Esterases (CE) in 6 proteins; Carbohydrate-Binding Modules (CBM) in 10 proteins

GH2
  ACGHX3_18935 [XIJ07322.1]
GH3
  ACGHX3_11485 (BglX) [XIJ05960.1]
  ACGHX3_05205 [XIJ08388.1]
  ACGHX3_19020 [XIJ09369.1]
  ACGHX3_15070 [XIJ06609.1]
  ACGHX3_07155 (NagZ) [XIJ08752.1]
  ACGHX3_17415 [XIJ07035.1]
  ACGHX3_19045 [XIJ07343.1]
GH5+CBM6
  ACGHX3_16475 [XIJ06864.1]
GH13
  ACGHX3_07480 [XIJ08811.1]
  ACGHX3_07490 [XIJ08813.1]
GH19
  ACGHX3_07250 [XIJ08768.1]
GH20
  ACGHX3_01200 [XIJ07650.1]
GH23
  ACGHX3_01300 [XIJ09200.1]
  ACGHX3_02825 [XIJ07948.1]
  ACGHX3_04975 [XIJ08347.1]
GH23+CBM50
  ACGHX3_12355 [XIJ06113.1]
  ACGHX3_06570 [XIJ08640.1]
GH30
  ACGHX3_05195 [XIJ08386.1]
  ACGHX3_02380 [XIJ07865.1]
GH31
  ACGHX3_17440 [XIJ07040.1]
GH35
  ACGHX3_17445 [XIJ07041.1]
GH36
  ACGHX3_01395 [XIJ07687.1]
GH43
  ACGHX3_18995 [XIJ07334.1]
  ACGHX3_19010 [XIJ07337.1]
GH43+CBM91
  ACGHX3_19025 [XIJ07339.1]
  ACGHX3_17495 [XIJ07051.1]
  ACGHX3_17500 [XIJ07052.1]
GH65
  ACGHX3_17850 (PgmB) [XIJ09356.1]
GH67
  ACGHX3_19035 [XIJ07341.1]
GH73
  ACGHX3_11260 (FlgJ) [XIJ09291.1]
GH74
  ACGHX3_17455 [XIJ07043.1]
GH92
  ACGHX3_18925 [XIJ07320.1]
  ACGHX3_18915 [XIJ07318.1]
  ACGHX3_18940 [XIJ07323.1]
GH94
  ACGHX3_03905 [XIJ08143.1]
GH95
  ACGHX3_17435 [XIJ07039.1]
GH97
  ACGHX3_04910 [XIJ08335.1]
GH103
  ACGHX3_19280 [XIJ09370.1]
  ACGHX3_02605 (MltB) [XIJ07906.1]
GH144
  ACGHX3_11470 [XIJ05957.1]
GH158
  ACGHX3_16740 [XIJ09345.1]
GH171
  ACGHX3_08860 [XIJ09075.1]
GH186
  ACGHX3_02160 [XIJ07824.1]
GHnc
  ACGHX3_20860 [XIJ09675.1]
  ACGHX3_03380 [XIJ09218.1]
  ACGHX3_03445 [XIJ08063.1]
  ACGHX3_20590 [XIJ09455.1]
GT2
  ACGHX3_02125 [XIJ07817.1]
  ACGHX3_15400 [XIJ06671.1]
  ACGHX3_01255 [XIJ07660.1]
  ACGHX3_17750 [XIJ07101.1]
  ACGHX3_02115 [XIJ07815.1]
  ACGHX3_16090 [XIJ09337.1]
  ACGHX3_03820 [XIJ08128.1]
  ACGHX3_10180 [XIJ05717.1]
  ACGHX3_06245 [XIJ08581.1]
  ACGHX3_02105 [XIJ07814.1]
  ACGHX3_15385 [XIJ06668.1]
  ACGHX3_02165 (MdoH) [XIJ07825.1]
  ACGHX3_04180 [XIJ08195.1]
GT2+GTnc
  ACGHX3_15020 [XIJ06599.1]
GT4
  ACGHX3_06235 [XIJ08579.1]
  ACGHX3_15395 [XIJ06670.1]
  ACGHX3_12560 [XIJ06147.1]
  ACGHX3_06255 [XIJ08583.1]
  ACGHX3_02665 [XIJ07917.1]
  ACGHX3_06265 [XIJ08585.1]
GT9
  ACGHX3_12310 [XIJ09302.1]
GT19
  ACGHX3_05660 (LpxB) [XIJ08475.1]
GT20
  ACGHX3_10655 (GgpS) [XIJ05805.1]
GT28
  ACGHX3_15480 (MurG) (fragment) [XIJ09331.1]
GT30
  ACGHX3_02685 (WaaA) [XIJ07921.1]
GT41
  ACGHX3_14485 [XIJ06500.1]
GT51
  ACGHX3_11580 (PbpC) [XIJ05979.1]
  ACGHX3_15015 (MrcB) [XIJ06598.1]
  ACGHX3_15955 [XIJ06774.1]
  ACGHX3_04175 (MtgA) [XIJ08194.1]
GT84+GH189+GH94
  ACGHX3_02205 [XIJ07832.1]
GT105
  ACGHX3_15350 [XIJ06661.1]
GT119
  ACGHX3_15485 (FtsW) [XIJ06686.1]
  ACGHX3_02600 (RodA) [XIJ07905.1]
GT121
  ACGHX3_02090 [XIJ07811.1]
  ACGHX3_02670 [XIJ07918.1]
GTnc
  ACGHX3_19905 [XIJ09580.1]
  ACGHX3_02120 [XIJ07816.1]
  ACGHX3_03815 [XIJ08127.1]
PL1
  ACGHX3_02915 [XIJ07966.1]
CE1
  ACGHX3_08180 [XIJ08944.1]
CE9
  ACGHX3_01235 (NagA) [XIJ07657.1]
CE11
  ACGHX3_15450 (LpxC) [XIJ06681.1]
CE12
  ACGHX3_02875 [XIJ07958.1]
CE20
  ACGHX3_19030 [XIJ07340.1]
  ACGHX3_17450 [XIJ07042.1]
CBM13
  ACGHX3_05620 [XIJ08467.1]
CBM50
  ACGHX3_02070 [XIJ07808.1]
  ACGHX3_13315 [XIJ06286.1]
  ACGHX3_19300 [XIJ07393.1]